Organism: Digitaria exilis
Source: MapMan bin assignment (PLAZA 5.0)

Ribosomal arginine N-methyltransferase (4):
Dexi2A01G0013010, Dexi2B01G0012150, DexiUA01G0007270, DexiUA01G0007310

MapMan bin: Protein biosynthesis > ribosome biogenesis > ribosome assembly
Identifier: 17.1.4
Parent bin: Protein biosynthesis > ribosome biogenesis
Child terms with annotated genes: Protein biosynthesis > ribosome biogenesis > ribosome assembly > ribosomal protein arginine N-methyltransferase (PRMT3) (4)
